A KEGG organism pathway
Organism: Dipodomys spectabilis (banner-tailed kangaroo rat) (Eukaryotes > Animals > Mammals > Rodents)
Genes are placed on KEGG's reference pathway by orthology. The organism may not use every step.

Reaction sequence 1
(1) Uracil <=> 5,6-Dihydrouracil. 5,6-Dihydrouracil + NADP+ <=> Uracil + NADPH + H+ (R00978, EC 1.3.1.2). Catalysed by dihydropyrimidine dehydrogenase (NADP+): Dpyd (122106473).
(2) 5,6-Dihydrouracil <=> 3-Ureidopropionate. 5,6-Dihydrouracil + H2O <=> 3-Ureidopropionate (R02269, EC 3.5.2.2). Catalysed by dihydropyrimidinase: Dpys (122102462).
(3) 3-Ureidopropionate <=> beta-Alanine. 3-Ureidopropionate + H2O <=> beta-Alanine + CO2 + Ammonia (R00905, EC 3.5.1.6). Catalysed by beta-ureidopropionase: Upb1 (122095934).
(4) New starting compound: Thymine => (R)-5,6-Dihydrothymine. (R)-5,6-Dihydrothymine + NADP+ <=> Thymine + NADPH + H+ (R01415, EC 1.3.1.2). Catalysed by dihydropyrimidine dehydrogenase (NADP+): Dpyd.
(5) (R)-5,6-Dihydrothymine => (R)-3-Ureidoisobutyrate. (R)-5,6-Dihydrothymine + H2O <=> (R)-3-Ureidoisobutyrate (R03055, EC 3.5.2.2). Catalysed by dihydropyrimidinase: Dpys.
(6) (R)-3-Ureidoisobutyrate => (R)-3-Amino-2-methylpropanoate. (R)-3-Ureidoisobutyrate + H2O <=> (R)-3-Amino-2-methylpropanoate + CO2 + Ammonia (R04666, EC 3.5.1.6). Catalysed by beta-ureidopropionase: Upb1.

Reaction sequence 2 (genes listed for only part of it)
(1) Propanoyl-CoA <=> Propenoyl-CoA. Electron-transferring flavoprotein + Propanoyl-CoA <=> Reduced electron-transferring flavoprotein + Propenoyl-CoA (R04432, EC 1.3.8.1). Catalysed by butyryl-CoA dehydrogenase: Acads (122099046). Alternatively: Propanoyl-CoA + Oxygen <=> Propenoyl-CoA + Hydrogen peroxide (R12356, EC 1.3.3.6). Catalysed by acyl-CoA oxidase: Acox3 (122102148), Acox1 (122128342).
(2) Propenoyl-CoA <=> 3-Hydroxypropionyl-CoA. 3-Hydroxypropionyl-CoA <=> Propenoyl-CoA + H2O (R03045, EC 4.2.1.17). Catalysed by enoyl-CoA hydratase: Echs1 (122127831); enoyl-CoA hydratase / 3-hydroxyacyl-CoA dehydrogenase / 3,2-trans-enoyl-CoA isomerase: 122097828, 122097848; enoyl-CoA hydratase / long-chain 3-hydroxyacyl-CoA dehydrogenase: Hadha (122122455).
(3) 3-Hydroxypropionyl-CoA <=> 3-Hydroxypropanoate. 3-Hydroxypropanoate + CoA <=> 3-Hydroxypropionyl-CoA + H2O (R03158, EC 3.1.2.4). Catalysed by 3-hydroxyisobutyryl-CoA hydrolase: Hibch (122115019).
(4) 3-Hydroxypropanoate <=> 3-Oxopropanoate. Reaction R01608. No gene is listed for this step.
(5) 3-Oxopropanoate => Acetyl-CoA. 3-Oxopropanoate + CoA + NAD+ <=> Acetyl-CoA + CO2 + NADH + H+ (R00705, EC 1.2.1.18, 1.2.1.27). Catalysed by malonate-semialdehyde dehydrogenase (acetylating) / methylmalonate-semialdehyde dehydrogenase: Aldh6a1 (122118654). Alternatively: 3-Oxopropanoate + CoA + NADP+ <=> Acetyl-CoA + CO2 + NADPH + H+ (R00706, EC 1.2.1.18). Catalysed by malonate-semialdehyde dehydrogenase (acetylating) / methylmalonate-semialdehyde dehydrogenase: Aldh6a1.

Further reactions
beta-Alanine <=> 3-Oxopropanoate. beta-Alanine + 2-Oxoglutarate <=> 3-Oxopropanoate + L-Glutamate (R00908, EC 2.6.1.19). Catalysed by 4-aminobutyrate aminotransferase / (S)-3-amino-2-methylpropionate transaminase: Abat (122123908).
beta-Alanine <=> beta-Alanyl-L-lysine. ATP + L-Lysine + beta-Alanine <=> ADP + Orthophosphate + beta-Alanyl-L-lysine (R00910, EC 6.3.2.11). Catalysed by carnosine synthase: Carns1 (122105364).
beta-Alanine => beta-Alanyl-L-arginine. ATP + L-Arginine + beta-Alanine <=> ADP + Orthophosphate + beta-Alanyl-L-arginine (R00912, EC 6.3.2.11). Catalysed by carnosine synthase: Carns1.
beta-Alanine => Carnosine. ATP + L-Histidine + beta-Alanine <=> ADP + Orthophosphate + Carnosine (R01164, EC 6.3.2.11). Catalysed by carnosine synthase: Carns1.
Carnosine => beta-Alanine + L-Histidine. Carnosine + H2O <=> beta-Alanine + L-Histidine (R01166, EC 3.4.13.18, 3.4.13.20). Catalysed by beta-Ala-His dipeptidase: Cndp1 (122119467); cytosolic nonspecific dipeptidase: Cndp2 (122119438).
beta-Alanine => beta-Alanyl-N(pi)-methyl-L-histidine. ATP + N(pi)-Methyl-L-histidine + beta-Alanine <=> ADP + Orthophosphate + beta-Alanyl-N(pi)-methyl-L-histidine (R03286, EC 6.3.2.11). Catalysed by carnosine synthase: Carns1.
beta-Alanyl-N(pi)-methyl-L-histidine => beta-Alanine. beta-Alanyl-N(pi)-methyl-L-histidine + H2O <=> beta-Alanine + N(pi)-Methyl-L-histidine (R03288, EC 3.4.13.20). Catalysed by beta-Ala-His dipeptidase: Cndp1.
L-Aspartate => beta-Alanine. L-Aspartate <=> beta-Alanine + CO2 (R00489, EC 4.1.1.11, 4.1.1.15). Catalysed by glutamate decarboxylase: Gad2 (122113190), Gad1 (122120095); sulfinoalanine decarboxylase / aspartate 1-decarboxylase: Gadl1 (122096092), Csad (122124219).
Malonyl-CoA => Acetyl-CoA. Malonyl-CoA <=> Acetyl-CoA + CO2 (R00233, EC 4.1.1.9). Catalysed by malonyl-CoA decarboxylase: Mlycd (122101102).
Spermine => Spermidine + 3-Aminopropanal. Spermine + Oxygen + H2O <=> Spermidine + 3-Aminopropanal + Hydrogen peroxide (R09076, EC 1.5.3.16). Catalysed by spermine oxidase: Smox (122120461).
3-Aminopropanal => beta-Alanine. 3-Aminopropanal + NAD+ + H2O <=> beta-Alanine + NADH + H+ (R00904, EC 1.2.1.3, 1.2.1.5). Catalysed by aldehyde dehydrogenase (NAD+): Aldh2 (122098512), Aldh3a2 (122103182), Aldh1b1 (122122606); aldehyde dehydrogenase (NAD(P)+): Aldh3a1 (122103367), Aldh3b1 (122104953), Aldh3b2 (122104968); aldehyde dehydrogenase family 9 member A1: Aldh9a1 (122106062); aldehyde dehydrogenase family 7 member A1: Aldh7a1 (122103983).
4-Aminobutyraldehyde => 4-Aminobutanoate. 4-Aminobutyraldehyde + NAD+ + H2O <=> 4-Aminobutanoate + NADH + H+ (R02549, EC 1.2.1.3). Catalysed by aldehyde dehydrogenase (NAD+): Aldh2, Aldh3a2, Aldh1b1; aldehyde dehydrogenase family 9 member A1: Aldh9a1; aldehyde dehydrogenase family 7 member A1: Aldh7a1.
1,3-Diaminopropane => 3-Aminopropanal. 1,3-Diaminopropane + Oxygen + H2O <=> 3-Aminopropanal + Ammonia + Hydrogen peroxide (R03139, EC 1.4.3.21). Catalysed by primary-amine oxidase: Aoc3 (122103201), 122103597.

This pathway is beta-Alanine metabolism - Dipodomys spectabilis (banner-tailed kangaroo rat).
KEGG pathway dsp00410
Class: Metabolism > Metabolism of other amino acids

Modules complete in this genome
Pyrimidine degradation, uracil => beta-alanine, thymine => 3-aminoisobutanoate (M00046)
